Organism: Glycomyces albidus. Proteins placed by automatic annotation (unreviewed entries).

Sub-pathway: L-homocysteine from S-adenosyl-L-homocysteine
Step 1 of 1: adenosylhomocysteinase (EC 3.13.2.1). Genes: ahcY (GFD30_18420, A0A6L5GCU9)
  S-adenosyl-L-homocysteine + H2O = L-homocysteine + adenosine [RHEA:21708]

Pathway: L-homocysteine biosynthesis (amino-acid biosynthesis) in Glycomyces albidus.
